Glycerol degradation I

Organism: Glycine max
Source: Plant Reactome R-GMA-1119321; GO: glycerol catabolic process (GO:0019563)

Inferred computationally, by protein orthology, from the curated rice pathway; names of forms and residue numbers follow that pathway's proteins.

Part of: Carbohydrate metabolism

Steps in order:

Step 1: Glycerol kinase
ATP + Glycerol => ADP + G3P
Location: cytosol
Catalyst: glycerol kinase, glycerol kinase activity (EC 2.7.1.30)
Where:
  G3P = sn-glycerol 3-phosphate(2-)
  glycerol kinase = any of Homologues of FGGY family of carbohydrate kinases (LOC_OS04G55410), Homologues of FGGY family of carbohydrate kinases (LOC_OS02G08130)
  Homologues of FGGY family of carbohydrate kinases (LOC_OS04G55410) = any of GLYMA_08G214200, GK
  Homologues of FGGY family of carbohydrate kinases (LOC_OS02G08130) = any of LOC100795532, LOC100802163
Next: step 2

Step 2: Glycerol-3-phosphate dehydrogenase
G3P + ubiquinone => DHAP + ubiquinol
Location: cytosol
Catalyst: Homologues of glycerol-3-phosphate dehydrogenase (LOC_Os04g14790), glycerol-3-phosphate dehydrogenase (quinone) activity (EC 1.1.5.3)
Where:
  ubiquinone = ubiquinones
  DHAP = glycerone phosphate(2-)
  Homologues of glycerol-3-phosphate dehydrogenase (LOC_Os04g14790) = any of SDP6, LOC100796146, LOC100778131

Genes (7): GK, GLYMA_08G214200, LOC100778131, LOC100795532, LOC100796146, LOC100802163, SDP6